CTP biosynthesis via de novo pathway in Marisediminitalea alba

Class: Pyrimidine metabolism. Proteins placed by automatic annotation (unreviewed entries).

Sub-pathway: UDP from UMP (UMPK route)
Step 1 of 1: UMP kinase (EC 2.7.4.22). Genes: pyrH (C6Y40_13540, A0A2S9V984)
  UMP + ATP = UDP + ADP [RHEA:24400]

Sub-pathway: CTP from UDP
Step 2 of 2: CTP synthase (glutamine hydrolyzing) (EC 6.3.4.2). Genes: pyrG (C6Y40_09240, A0A2S9VBJ5)
  UTP + L-glutamine + ATP + H2O = CTP + L-glutamate + ADP + phosphate + 2 H(+) [RHEA:26426]
  L-glutamine + H2O = L-glutamate + NH4(+) [RHEA:15889]
  UTP + NH4(+) + ATP = CTP + ADP + phosphate + 2 H(+) [RHEA:16597]
